One subsystem of Gut microbiome atlas model msp_1958, a genome-scale metabolic model of unclassified Sutterellaceae (metagenomic species pangenome msp_1958): 4 reactions.
The model file names no subsystems; reactions are grouped by the subsystem or pathway that their identifiers have in BiGG, VMH, KEGG or MetaCyc, so a group may be only a fragment of its pathway.

- H2O + Taurocholate <=> Taurine + Cholate in the cytosol. Taurocholate amidohydrolase (EC 3.5.1.24), no gene assigned.
- H2O + Taurochenodeoxycholate <=> Taurine + Chenodiol in the cytosol. chenodeoxycholoyltaurine amidohydrolase (EC 3.5.1.24, 3.5.1.74), no gene assigned.
- H2O + Glycochenodeoxycholate <=> Glycine + Chenodiol in the cytosol. Glycochenodeoxycholate amidohydrolase (EC 3.5.1.24), no gene assigned.
- H2O + Glycocholate <=> Glycine + Cholate in the cytosol. Glycocholate amidohydrolase (EC 3.5.1.24), no gene assigned.

Subsystem: Primary bile acid biosynthesis